Fatty acid metabolism in Brugia timori

Class: Lipid metabolism. Proteins placed by automatic annotation (unreviewed entries).

Other members. Genes: BTMF_LOCUS9840 (A0A0R3QVQ4)
